UMP biosynthesis via salvage pathway in Echeneis naucrates

Class: Pyrimidine metabolism. Proteins placed by automatic annotation (unreviewed entries).

Sub-pathway: UMP from uridine
Step 1 of 1: uridine/cytidine kinase (EC 2.7.1.48). Genes: uckl1a (A0A665T8K8), uckl1b (A0A665TWJ6), uck1 (A0A665TZA0), si:ch211-243j20.2 (A0A665VAC2), uck2b (A0A665VKD3), uck2a (A0A665WN36)
  uridine + ATP = UMP + ADP + H(+) [RHEA:16825]
  cytidine + ATP = CMP + ADP + H(+) [RHEA:24674]
Step 1 of 1: uridine/cytidine kinase (EC 2.7.1.48). Genes: uckl1a (A0A665T7K3), uckl1b (A0A665TWN6), uck1 (A0A665TZI8), si:ch211-243j20.2 (A0A665VA96), uck2b (A0A665VLJ4)
  cytidine + ATP = CMP + ADP + H(+) [RHEA:24674]
  uridine + ATP = UMP + ADP + H(+) [RHEA:16825]

Sub-pathway: uracil from uridine (phosphorylase route)
Step 1 of 1: uridine phosphorylase (EC 2.4.2.3); pyrimidine-nucleoside phosphorylase (EC 2.4.2.2). Genes: LOC115044486 (A0A665TGE2), upp2 (A0A665VZZ2)
  uridine + phosphate = alpha-D-ribose 1-phosphate + uracil [RHEA:24388]
